Pathway: Inositol phosphate metabolism - Candidatus Pelagibacter giovannonii
KEGG pathway peg00562
Organism: Candidatus Pelagibacter giovannonii (Prokaryotes > Bacteria > Alphaproteobacteria > Pelagibacter)
The steps and any description are KEGG's general ones. This genome's genes are matched to them by orthology.
Class: Metabolism > Carbohydrate metabolism

Reactions
1D-myo-Inositol 3-phosphate => myo-Inositol. 1D-myo-Inositol 3-phosphate + H2O <=> myo-Inositol + Orthophosphate (R01187, EC 3.1.3.25). Catalysed by myo-inositol-1(or 4)-monophosphatase: E5R92_03155.
Inositol 1-phosphate => myo-Inositol. Inositol 1-phosphate + H2O <=> myo-Inositol + Orthophosphate (R01185, EC 3.1.3.25). Catalysed by myo-inositol-1(or 4)-monophosphatase: E5R92_03155.
3-Oxopropanoate => Acetyl-CoA. 3-Oxopropanoate + CoA + NAD+ <=> Acetyl-CoA + CO2 + NADH + H+ (R00705, EC 1.2.1.18, 1.2.1.27). Catalysed by malonate-semialdehyde dehydrogenase (acetylating) / methylmalonate-semialdehyde dehydrogenase: E5R92_05120.
3-Oxopropanoate => Acetyl-CoA. 3-Oxopropanoate + CoA + NADP+ <=> Acetyl-CoA + CO2 + NADPH + H+ (R00706, EC 1.2.1.18). Catalysed by malonate-semialdehyde dehydrogenase (acetylating) / methylmalonate-semialdehyde dehydrogenase: E5R92_05120.
Glycerone phosphate => D-Glyceraldehyde 3-phosphate. D-Glyceraldehyde 3-phosphate <=> Glycerone phosphate (R01015, EC 5.3.1.1). Catalysed by triosephosphate isomerase (TIM): E5R92_01355.
myo-Inositol 4-phosphate => myo-Inositol. myo-Inositol 4-phosphate + H2O <=> myo-Inositol + Orthophosphate (R01186, EC 3.1.3.25). Catalysed by myo-inositol-1(or 4)-monophosphatase: E5R92_03155.
